Sphingolipid metabolism in Trichoplax adhaerens

Class: Lipid metabolism. Proteins placed by automatic annotation (unreviewed entries).

Member. Genes: TRIADDRAFT_58861 (B3S3V6)
  UDP-alpha-D-xylose + an N-acylsphing-4-enine = a beta-D-xylosyl-(1<->1')-N-acylsphing-4-enine + UDP + H(+) [RHEA:70243]
  N-(9Z-octadecenoyl)-sphing-4-enine + UDP-alpha-D-xylose = beta-D-xylosyl-(1<->1')-N-(9Z-octadecenoyl)-sphing-4-enine + UDP + H(+) [RHEA:70247]
Other members. Genes: TRIADDRAFT_52373 (B3RI72), TRIADDRAFT_58575 (B3S330)
